# Chromatin organisation > histone modifications > histone lysine methylation/demethylation > PRC2 histone methylation complex > VRN/FIS/EMF core complexes > EZ-like catalytic component (CLF,SWN,MEA)

Organism: Cyanidioschyzon merolae
Source: MapMan bin assignment (Mercator4 X4, Ensembl Plants 39)

Genes assigned to this bin (1):
- CYME_CMQ156C (similar to Polycomb-group developmental gene, enhancer of zeste)

Identifier: 12.3.3.1.1.4
Parent bin: Chromatin organisation > histone modifications > histone lysine methylation/demethylation > PRC2 histone methylation complex > VRN/FIS/EMF core complexes
